Arginine and proline metabolism - Streptomyces griseoviridis
KEGG pathway sgd00330
Organism: Streptomyces griseoviridis (Prokaryotes > Bacteria > Actinomycetota > Streptomyces)
Projected from a reference pathway through KEGG orthologs, so not all of it need apply to this organism.
Class: Metabolism > Amino acid metabolism

Proline metabolism (module M00972, complete in this genome):
Step 1: L-Ornithine <=> L-Glutamate 5-semialdehyde. L-Ornithine + 2-Oxoglutarate <=> L-Glutamate 5-semialdehyde + L-Glutamate (R00667, EC 2.6.1.13). Catalysed by ornithine--oxo-acid transaminase: ELQ87_05300, rocD (ELQ87_33655).
Step 2: L-Glutamate 5-semialdehyde <=> (S)-1-Pyrroline-5-carboxylate. L-Glutamate 5-semialdehyde <=> (S)-1-Pyrroline-5-carboxylate + H2O (R03314). Non-enzymatic.
Step 3: (S)-1-Pyrroline-5-carboxylate <=> L-Proline. L-Proline + NAD+ <=> (S)-1-Pyrroline-5-carboxylate + NADH + H+ (R01248, EC 1.5.1.2). Catalysed by pyrroline-5-carboxylate reductase: proC (ELQ87_17005). Alternatively: L-Proline + NADP+ <=> (S)-1-Pyrroline-5-carboxylate + NADPH + H+ (R01251, EC 1.5.1.2). Catalysed by pyrroline-5-carboxylate reductase: proC.
Step 4: L-Proline => (S)-1-Pyrroline-5-carboxylate. L-Proline + Quinone <=> (S)-1-Pyrroline-5-carboxylate + Hydroquinone (R01253, EC 1.5.5.2). Catalysed by proline dehydrogenase: ELQ87_11980.

Proline biosynthesis, glutamate => proline (module M00015, complete in this genome):
Step 1: L-Glutamate => L-Glutamyl 5-phosphate. ATP + L-Glutamate <=> ADP + L-Glutamyl 5-phosphate (R00239, EC 2.7.2.11). Catalysed by glutamate 5-kinase: ELQ87_26400.
Step 2: L-Glutamyl 5-phosphate => L-Glutamate 5-semialdehyde. L-Glutamate 5-semialdehyde + Orthophosphate + NADP+ <=> L-Glutamyl 5-phosphate + NADPH + H+ (R03313, EC 1.2.1.41). Catalysed by glutamate-5-semialdehyde dehydrogenase: ELQ87_26410.
Step 3: L-Glutamate 5-semialdehyde <=> (S)-1-Pyrroline-5-carboxylate. L-Glutamate 5-semialdehyde <=> (S)-1-Pyrroline-5-carboxylate + H2O (R03314). Non-enzymatic.
Step 4: (S)-1-Pyrroline-5-carboxylate <=> L-Proline. Reaction R01251 (proC), as in step 3 of module M00972.

Further reactions:
S-Adenosylmethioninamine + Putrescine => Spermidine. S-Adenosylmethioninamine + Putrescine <=> 5'-Methylthioadenosine + Spermidine (R01920, EC 2.5.1.16). Catalysed by spermidine synthase: ELQ87_18170.
N4-Acetylaminobutanal => 4-Acetamidobutanoate. N4-Acetylaminobutanal + NAD+ + H2O <=> 4-Acetamidobutanoate + NADH + H+ (R05050, EC 1.2.1.3). Catalysed by aldehyde dehydrogenase (NAD+): ELQ87_14745, ELQ87_17370, ELQ87_27660, ELQ87_31100, ELQ87_36725.
L-Glutamate 5-semialdehyde => L-Glutamate. L-Glutamate 5-semialdehyde + NADP+ + H2O <=> L-Glutamate + NADPH + H+ (R13148, EC 1.2.1.88). Catalysed by 1-pyrroline-5-carboxylate dehydrogenase: pruA (ELQ87_11975).
L-Arginine => L-Ornithine. L-Arginine + 2 H2O <=> L-Ornithine + CO2 + 2 Ammonia (R13308, EC 3.5.3.27). Catalysed by arginine dihydrolase: ELQ87_33660.
4-Guanidinobutanamide => 4-Guanidinobutanoate. 4-Guanidinobutanamide + H2O <=> 4-Guanidinobutanoate + Ammonia (R03180, EC 3.5.1.4). Catalysed by amidase: ELQ87_04355.
4-Aminobutyraldehyde => 4-Aminobutanoate. 4-Aminobutyraldehyde + NADP+ + H2O <=> 4-Aminobutanoate + NADPH + H+ (R01986, EC 1.2.1.3). Catalysed by aldehyde dehydrogenase (NAD+): ELQ87_14745, ELQ87_17370, ELQ87_27660, ELQ87_31100, ELQ87_36725.
4-Aminobutyraldehyde => 4-Aminobutanoate. 4-Aminobutyraldehyde + NAD+ + H2O <=> 4-Aminobutanoate + NADH + H+ (R02549, EC 1.2.1.3). Catalysed by aldehyde dehydrogenase (NAD+): ELQ87_14745, ELQ87_17370, ELQ87_27660, ELQ87_31100, ELQ87_36725.
Putrescine => N-Acetylputrescine. Acetyl-CoA + Putrescine <=> CoA + N-Acetylputrescine (R01154, EC 2.3.1.57). Catalysed by diamine N-acetyltransferase: ELQ87_21340.
Putrescine => 4-Aminobutyraldehyde. Putrescine + 2-Oxoglutarate <=> 4-Aminobutyraldehyde + L-Glutamate (R01155, EC 2.6.1.82). Catalysed by putrescine aminotransferase: ELQ87_38105.
Creatinine <=> Creatine. Creatinine + H2O <=> Creatine (R01884, EC 3.5.2.10). Catalysed by creatinine amidohydrolase: ELQ87_14010.
Creatinine => N-Methylhydantoin. Creatinine + H2O <=> N-Methylhydantoin + Ammonia (R02922, EC 3.5.4.21). Catalysed by cytosine/creatinine deaminase: ELQ87_16105; cytosine/creatinine deaminase: ELQ87_16715.
L-Glutamate 5-semialdehyde => L-Glutamate. L-Glutamate 5-semialdehyde + NAD+ + H2O <=> L-Glutamate + NADH + H+ (R00245, EC 1.2.1.88). Catalysed by 1-pyrroline-5-carboxylate dehydrogenase: pruA.
(S)-1-Pyrroline-5-carboxylate => L-Glutamate. (S)-1-Pyrroline-5-carboxylate + NAD+ + 2 H2O <=> L-Glutamate + NADH + H+ (R00707, EC 1.2.1.88). Catalysed by 1-pyrroline-5-carboxylate dehydrogenase: pruA.
L-1-Pyrroline-3-hydroxy-5-carboxylate => Hydroxyproline. Hydroxyproline + NAD+ <=> L-1-Pyrroline-3-hydroxy-5-carboxylate + NADH + H+ (R03291, EC 1.5.1.2). Catalysed by pyrroline-5-carboxylate reductase: proC.
L-1-Pyrroline-3-hydroxy-5-carboxylate => Hydroxyproline. Hydroxyproline + NADP+ <=> L-1-Pyrroline-3-hydroxy-5-carboxylate + NADPH + H+ (R03293, EC 1.5.1.2). Catalysed by pyrroline-5-carboxylate reductase: proC.
L-4-Hydroxyglutamate semialdehyde => L-erythro-4-Hydroxyglutamate. L-erythro-4-Hydroxyglutamate + NADH + H+ <=> L-4-Hydroxyglutamate semialdehyde + NAD+ + H2O (R05051, EC 1.2.1.88). Catalysed by 1-pyrroline-5-carboxylate dehydrogenase: pruA.
L-erythro-4-Hydroxyglutamate => (4R)-4-Hydroxy-2-oxoglutarate. L-erythro-4-Hydroxyglutamate + 2-Oxoglutarate <=> (4R)-4-Hydroxy-2-oxoglutarate + L-Glutamate (R05052, EC 2.6.1.1). Catalysed by aspartate aminotransferase: ELQ87_16050.
L-1-Pyrroline-3-hydroxy-5-carboxylate => L-erythro-4-Hydroxyglutamate. L-1-Pyrroline-3-hydroxy-5-carboxylate + NAD+ + 2 H2O <=> L-erythro-4-Hydroxyglutamate + NADH + H+ (R04444, EC 1.2.1.88). Catalysed by 1-pyrroline-5-carboxylate dehydrogenase: pruA.
L-1-Pyrroline-3-hydroxy-5-carboxylate => L-erythro-4-Hydroxyglutamate. L-1-Pyrroline-3-hydroxy-5-carboxylate + NADP+ + 2 H2O <=> L-erythro-4-Hydroxyglutamate + NADPH + H+ (R04445, EC 1.2.1.88). Catalysed by 1-pyrroline-5-carboxylate dehydrogenase: pruA.
L-Proline <=> D-Proline (R01255, EC 5.1.1.4). Catalysed by proline racemase: ELQ87_35655.
D-Proline => 1-Pyrroline-2-carboxylate. D-Proline + Oxygen <=> 1-Pyrroline-2-carboxylate + Hydrogen peroxide (R02894, EC 1.4.3.3). Catalysed by D-amino-acid oxidase: ELQ87_05435.

Other genes on the map:
speB (ELQ87_24735): agmatinase [K25365; EC 3.5.3.7, 3.5.3.10]

Modules complete in this genome:
Proline biosynthesis, glutamate => proline (M00015)
Proline degradation, proline => glutamate (M00970)
Proline metabolism (M00972)
